A KEGG organism pathway
Organism: Staphylococcus ursi (Prokaryotes > Bacteria > Bacilli > Staphylococcus)
Genes are placed on KEGG's reference pathway by orthology. The organism may not use every step.
Only part of this genome's gene assignments is listed here.

[Reaction sequence 1 (genes listed for only part of it)]
Step 1: Oxaloacetate + Acetyl-CoA <=> Citrate. Reaction R00351.
Step 2: Citrate <=> Isocitrate. Reaction R01325 then R01900 or R01324.
Step 3: Isocitrate => 2-Oxoglutarate. Isocitrate + NADP+ <=> Oxalosuccinate + NADPH + H+ (R01899, EC 1.1.1.42). Catalysed by isocitrate dehydrogenase: icd (GZH82_06490). Then: Oxalosuccinate <=> 2-Oxoglutarate + CO2 (R00268, EC 1.1.1.42). Catalysed by isocitrate dehydrogenase: icd. Alternatively: Isocitrate + NADP+ <=> 2-Oxoglutarate + CO2 + NADPH + H+ (R00267, EC 1.1.1.42). Catalysed by isocitrate dehydrogenase: icd.

[Further reactions]
  Enzyme N6-(dihydrolipoyl)lysine <=> Enzyme N6-(lipoyl)lysine. Enzyme N6-(dihydrolipoyl)lysine + NAD+ <=> Enzyme N6-(lipoyl)lysine + NADH + H+ (R07618, EC 1.8.1.4). Catalysed by dihydrolipoyl dehydrogenase: lpdA (GZH82_04015).
  Succinyl-CoA <=> Succinate. ATP + Succinate + CoA <=> ADP + Orthophosphate + Succinyl-CoA (R00405, EC 6.2.1.5). Catalysed by succinyl-CoA synthetase alpha subunit: sucD (GZH82_08600); succinyl-CoA synthetase beta subunit: sucC (GZH82_08605).
  Succinate <=> Fumarate. Quinone + Succinate <=> Hydroquinone + Fumarate (R02164, EC 1.3.5.1). Catalysed by succinate dehydrogenase iron-sulfur subunit: sdhB (GZH82_04250).
  Fumarate <=> (S)-Malate. (S)-Malate <=> Fumarate + H2O (R01082, EC 4.2.1.2). Catalysed by fumarate hydratase, class II: fumC (GZH82_05275).

This pathway is Citrate cycle (TCA cycle) - Staphylococcus ursi.
KEGG pathway surs00020
Class: Metabolism > Carbohydrate metabolism

[Modules complete in this genome]
  Citrate cycle, first carbon oxidation, oxaloacetate => 2-oxoglutarate (M00010)
